Organism: Rattus norvegicus (translated from human by orthology)
Evidence: text mining, prediction, high-throughput screens or automatic expansion of pathway diagrams; not curated as such by hand

Text-mined or predicted regulation:
1. Transcription factors without a cited paper, each regulates transcription of [this gene product]: A0A0G2K7Q3, Arid2, Arid3a, Atf4, Elf5, Gata6, Hbp1, Klf6, Mbd1, Pax5, Rbpj, Terf1, Terf2, Zfp658 [ReMap, DoRothEA confidence D]; A0A8I5ZMQ8 [ENCODE-distal, PAZAR, DoRothEA confidence D]; Bach2, Zeb1 [JASPAR, ReMap, DoRothEA confidence C]; Ep300 [ENCODE-distal]; Esr1, Ets1, Foxa1, Foxp1, Hnf4a, Mitf [PAZAR, DoRothEA confidence D]; Rad21 [ENCODE-distal, ENCODE-proximal]; Spi1 [ARACNe-GTEx, PAZAR, DoRothEA confidence D]

Target: Slc7a7
Identifier: Q9R0S5
Protein name: Y+L amino acid transporter 1